D-alanine biosynthesis in Streptomyces marincola

Class: Amino-acid biosynthesis. Proteins placed by automatic annotation (unreviewed entries).

Sub-pathway: D-alanine from L-alanine
Step 1 of 1: alanine racemase (EC 5.1.1.1). Genes: CAG99_09200 (A0A1W7CW87)
  L-alanine = D-alanine [RHEA:20249]
